O-Antigen repeat unit biosynthesis - Gordonia sihwensis
KEGG pathway gsi00542
Organism: Gordonia sihwensis (Prokaryotes > Bacteria > Actinomycetota > Gordonia)
The steps and any description are KEGG's general ones. This genome's genes are matched to them by orthology.
Class: Metabolism > Glycan biosynthesis and metabolism

[Genes]
* P5P27_05855: MraY family glycosyltransferase [K02851; EC 2.7.8.33, 2.7.8.35]
